MapMan bin: Photosynthesis > photophosphorylation > photosystem II > assembly > LHCII-stabilizing factor  (SEP3)
Species: Zea mays
Database: MapMan bin assignment (MapMan store resource 537)
Identifier: 1.1.1.3.21
Parent bin: Photosynthesis > photophosphorylation > photosystem II > assembly

Genes assigned to this bin (2):
- LOC100285503 (lil3 protein)
- LOC103654948 (light-harvesting complex-like protein 3 isotype 2, chloroplastic)
